Glutathione biosynthesis in Cupriavidus taiwanensis LMG 19424

Class: Sulfur metabolism. Proteins placed by automatic annotation (unreviewed entries).

Sub-pathway: glutathione from L-cysteine and L-glutamate
Step 2 of 2: glutathione synthase (EC 6.3.2.3). Genes: gshB (RALTA_A0262, B2AGN3)
  gamma-L-glutamyl-L-cysteine + glycine + ATP = glutathione + ADP + phosphate + H(+) [RHEA:13557]
